Organism: Phyllostachys edulis
Source: MapMan bin assignment (PLAZA 5.0)

Genes assigned to this bin (6):
PH02Gene19183, PH02Gene36111, PH02Gene42715, PH02Gene45623, PH02Gene45960, PH02Gene49886

MapMan bin: Lipid metabolism > lipid degradation > sphingolipid degradation > glucosylceramidase (GCD)
Identifier: 5.7.5.1
Parent bin: Lipid metabolism > lipid degradation > sphingolipid degradation
